A KEGG organism pathway
Organism: Halobacterium salinarum NRC-1 (Prokaryotes > Archaea > Methanobacteriota > Halobacterium)
Projected from a reference pathway through KEGG orthologs, so not all of it need apply to this organism.

## Interactions and regulation (reference wiring, genes placed by orthology)
VNG_1547C [MMAB] activates Cob(II)alamin by binding.
Cobamide coenzyme binds VNG_0674C [MMAA].

## Genes
VNG_1547C: conserved hypothetical protein [K00798; EC 2.5.1.17]
VNG_0674C: conserved hypothetical protein [K07588; EC 3.6.5.-]

The pathway described above: Cobalamin transport and metabolism - Halobacterium salinarum NRC-1
KEGG pathway hal04980
Class: Organismal Systems > Digestive system
